DNA replication in Dinoponera quadriceps

Class: Genetic information processing. Proteins placed by automatic annotation (unreviewed entries).

Member: ribonucleoside-diphosphate reductase (EC 1.17.4.1). Genes: LOC106741072 (A0A6P3WPV2), LOC106751956 (A0A6P3YFT9)
  a 2'-deoxyribonucleoside 5'-diphosphate + [thioredoxin]-disulfide + H2O = a ribonucleoside 5'-diphosphate + [thioredoxin]-dithiol [RHEA:23252]
